Terpenoid backbone biosynthesis - Pseudoalteromonas shioyasakiensis
KEGG pathway psho00900
Organism: Pseudoalteromonas shioyasakiensis (Prokaryotes > Bacteria > other Gammaproteobacteria > Pseudoalteromonas)
Derived from the reference map by orthology, which does not show that the pathway is active here.
Class: Metabolism > Metabolism of terpenoids and polyketides

Terpenoids, also known as isoprenoids, are a large class of natural products consisting of isoprene (C5) units. There are two biosynthetic pathways, the mevalonate pathway and the non-mevalonate pathway or the MEP/DOXP pathway, for the terpenoid building blocks: isopentenyl diphosphate (IPP) and dimethylallyl diphosphate (DMAPP). The action of prenyltransferases then generates higher-order building blocks: geranyl diphosphate (GPP), farsenyl diphosphate (FPP), and geranylgeranyl diphosphate (GGPP), which are the precursors of monoterpenoids (C10), sesquiterpenoids (C15), and diterpenoids (C20), respectively. Condensation of these building blocks gives rise to the precursors of sterols (C30) and carotenoids (C40). The MEP/DOXP pathway is absent in higher animals and fungi, but in green plants the MEP/DOXP and mevalonate pathways co-exist in separate cellular compartments. The MEP/DOXP pathway, operating in the plastids, is responsible for the formation of essential oil monoterpenes and linalyl acetate, some sesquiterpenes, diterpenes, and carotenoids and phytol. The mevalonate pathway, operating in the cytosol, gives rise to triterpenes, sterols, and most sesquiterpenes.

## C5 isoprenoid biosynthesis, non-mevalonate pathway (module M00096, partly present)
1. D-Glyceraldehyde 3-phosphate + Pyruvate <=> 1-Deoxy-D-xylulose 5-phosphate. Reaction R05636. No gene is listed for this step.
2. 1-Deoxy-D-xylulose 5-phosphate => 2-C-Methyl-D-erythritol 4-phosphate. 2-C-Methyl-D-erythritol 4-phosphate + NADP+ <=> 1-Deoxy-D-xylulose 5-phosphate + NADPH + H+ (R05688, EC 1.1.1.267). Catalysed by 1-deoxy-D-xylulose-5-phosphate reductoisomerase: ispC (KQ246_08755).
3. 2-C-Methyl-D-erythritol 4-phosphate => 4-(Cytidine 5'-diphospho)-2-C-methyl-D-erythritol. 2-C-Methyl-D-erythritol 4-phosphate + CTP <=> 4-(Cytidine 5'-diphospho)-2-C-methyl-D-erythritol + Diphosphate (R05633, EC 2.7.7.60). Catalysed by 2-C-methyl-D-erythritol 4-phosphate cytidylyltransferase: ispD (KQ246_10910).
4. 4-(Cytidine 5'-diphospho)-2-C-methyl-D-erythritol => 2-Phospho-4-(cytidine 5'-diphospho)-2-C-methyl-D-erythritol. 4-(Cytidine 5'-diphospho)-2-C-methyl-D-erythritol + ATP <=> 2-Phospho-4-(cytidine 5'-diphospho)-2-C-methyl-D-erythritol + ADP (R05634, EC 2.7.1.148). Catalysed by 4-diphosphocytidyl-2-C-methyl-D-erythritol kinase: ispE (KQ246_07875).
5. 2-Phospho-4-(cytidine 5'-diphospho)-2-C-methyl-D-erythritol => 2-C-Methyl-D-erythritol 2,4-cyclodiphosphate. 2-Phospho-4-(cytidine 5'-diphospho)-2-C-methyl-D-erythritol <=> 2-C-Methyl-D-erythritol 2,4-cyclodiphosphate + CMP (R05637, EC 4.6.1.12). Catalysed by 2-C-methyl-D-erythritol 2,4-cyclodiphosphate synthase: ispF (KQ246_10905).
6. 2-C-Methyl-D-erythritol 2,4-cyclodiphosphate => 1-Hydroxy-2-methyl-2-butenyl 4-diphosphate. Reaction R08689 or R10859. No gene is listed for this step.
7. 1-Hydroxy-2-methyl-2-butenyl 4-diphosphate => Isopentenyl diphosphate. 1-Hydroxy-2-methyl-2-butenyl 4-diphosphate + 2 Reduced ferredoxin + 2 H+ <=> Isopentenyl diphosphate + 2 Oxidized ferredoxin + H2O (R05884, EC 1.17.7.4). Catalysed by 4-hydroxy-3-methylbut-2-en-1-yl diphosphate reductase: ispH (KQ246_02930).
8. Isopentenyl diphosphate <=> Dimethylallyl diphosphate. Reaction R01123. No gene is listed for this step.

## C10-C20 isoprenoid biosynthesis, bacteria (module M00364, partly present)
1. Dimethylallyl diphosphate + Isopentenyl diphosphate => Geranyl diphosphate. Dimethylallyl diphosphate + Isopentenyl diphosphate <=> Diphosphate + Geranyl diphosphate (R01658, EC 2.5.1.1). Catalysed by farnesyl diphosphate synthase: ispA (KQ246_00980).
2. Geranyl diphosphate + Isopentenyl diphosphate => trans,trans-Farnesyl diphosphate. Geranyl diphosphate + Isopentenyl diphosphate <=> Diphosphate + trans,trans-Farnesyl diphosphate (R02003, EC 2.5.1.10). Catalysed by farnesyl diphosphate synthase: ispA.
3. trans,trans-Farnesyl diphosphate + Isopentenyl diphosphate => Geranylgeranyl diphosphate. Reaction R02061. No gene is listed for this step.

## Further reactions
* Acetyl-CoA <=> Acetoacetyl-CoA. 2 Acetyl-CoA <=> CoA + Acetoacetyl-CoA (R00238, EC 2.3.1.9). Catalysed by acetyl-CoA C-acetyltransferase: KQ246_05720.
* trans-Anhydromevalonate 5-phosphate => Isopentenyl phosphate. trans-Anhydromevalonate 5-phosphate <=> Isopentenyl phosphate + CO2 (R12895, EC 4.1.1.126). Catalysed by flavin prenyltransferase: KQ246_11190.
* 1-Hydroxy-2-methyl-2-butenyl 4-diphosphate => Dimethylallyl diphosphate. Dimethylallyl diphosphate + 2 Oxidized ferredoxin + H2O <=> 1-Hydroxy-2-methyl-2-butenyl 4-diphosphate + 2 Reduced ferredoxin + 2 H+ (R08210, EC 1.17.7.4). Catalysed by 4-hydroxy-3-methylbut-2-en-1-yl diphosphate reductase: ispH.
* trans,trans-Farnesyl diphosphate => di-trans,poly-cis-Undecaprenyl diphosphate. trans,trans-Farnesyl diphosphate + 8 Isopentenyl diphosphate <=> di-trans,poly-cis-Undecaprenyl diphosphate + 8 Diphosphate (R06447, EC 2.5.1.31). Catalysed by undecaprenyl diphosphate synthase: KQ246_08765.
* trans,trans-Farnesyl diphosphate => all-trans-Octaprenyl diphosphate. trans,trans-Farnesyl diphosphate + 5 Isopentenyl diphosphate <=> all-trans-Octaprenyl diphosphate + 5 Diphosphate (R09248, EC 2.5.1.90). Catalysed by octaprenyl-diphosphate synthase: ispB (KQ246_17430).
